One subsystem of Chlorella Ohadii GEM (fayazsoleymani/c_ohadii_GEM), a genome-scale metabolic model of Chlorella ohadii: 3 reactions and 6 genes.

1. 2,3-dihydroxy-3-methylvalerate hydro-lyase;dihydroxy-acid dehydratase;(R)-2,3-dihydroxy-3-methylpentanoate dehydratase, EC 4.2.1.9
   (R)-2,3-dihydroxy-3-methylpentanoate -> H2O + (S)-3-methyl-2-oxopentanoate  (chloroplast)
   Genes: KAI7844047.1

2. L-isoleucine:2-oxoglutarate aminotransferase;branched-chain-amino-acid aminotransferase;isoleucine transaminase, EC 2.6.1.42
   (S)-3-methyl-2-oxopentanoate + L-glutamate -> 2-oxoglutarate + L-isoleucine  (cytoplasm)
   Genes: KAI7843526.1 or KAI7837354.1

3. pyruvate:2-oxobutanoate acetaldehydetransferase (decarboxylating);acetohydroxybutanoate synthase;(S)-2-aceto-2-hydroxybutanoate synthase, EC 2.2.1.6
   H+ + pyruvate + 2-oxobutanoate -> (S)-2-aceto-2-hydroxybutanoate + CO2  (chloroplast)
   Genes: KAI7837666.1 and KAI7837667.1 and KAI7844557.1 Closed in the default model.

Subsystem: L-isoleucine biosynthesis I (from threonine)